Pathway: Exopolysaccharide biosynthesis - Sphingomonas rhizophila
KEGG pathway srhi00543
Organism: Sphingomonas rhizophila (Prokaryotes > Bacteria > Alphaproteobacteria > Sphingomonas)
Derived from the reference map by orthology, which does not show that the pathway is active here.
Class: Metabolism > Glycan biosynthesis and metabolism

Extracellular polysaccharides or exopolysaccharides (EPS) are diverse macromolecules synthesized by microorganisms and secreted into the surrounding environment. Major parts of biofilms for bacterial communities are formed by exopolysaccharides, such as colonic acid, alginate, Psl polysaccharide, poly-N-acetyl-glucosamine and vibrio polysaccharide. Other examples of EPSs include amylovoran and stewartan in plant-pathogenic bacteria, as well as industrially used xanthan.

Genes:
* H9L12_01455: undecaprenyl-phosphate glucose phosphotransferase [K20997]
* H9L12_07550: serine acetyltransferase [K00640; EC 2.3.1.30]
